Biotin biosynthesis in Acidithiobacillus ferrooxidans

Class: Cofactor biosynthesis. Proteins placed by automatic annotation (unreviewed entries).

Sub-pathway: 7,8-diaminononanoate from 8-amino-7-oxononanoate (SAM route)
Step 1 of 1: adenosylmethionine--8-amino-7-oxononanoate transaminase (EC 2.6.1.62). Genes: bioA (A4H96_08280, A0A179BIE6), bioA (DN052_16145, A0A2W1KBI2)
  (8S)-8-amino-7-oxononanoate + S-adenosyl-L-methionine = S-adenosyl-4-methylsulfanyl-2-oxobutanoate + (7R,8S)-7,8-diammoniononanoate [RHEA:16861]

Sub-pathway: biotin from 7,8-diaminononanoate
Step 1 of 2: dethiobiotin synthase (EC 6.3.3.3). Genes: bioD (DN052_06975, A0A2W1K6S6), bioD (DN052_07810, A0A2W1KFN9)
  (7R,8S)-7,8-diammoniononanoate + CO2 + ATP = (4R,5S)-dethiobiotin + ADP + phosphate + 3 H(+) [RHEA:15805]
Step 2 of 2: biotin synthase (EC 2.8.1.6). Genes: bioB (A4H96_12885, A0A179B8E5), bioB (DN052_06905, A0A2W1K7L6)
  (4R,5S)-dethiobiotin + (sulfur carrier)-SH + 2 reduced [2Fe-2S]-[ferredoxin] + 2 S-adenosyl-L-methionine = (sulfur carrier)-H + biotin + 2 5'-deoxyadenosine + 2 L-methionine + 2 oxidized [2Fe-2S]-[ferredoxin] [RHEA:22060]

Not placed at a step:
Member: malonyl-[acyl-carrier protein] O-methyltransferase (EC 2.1.1.197). Genes: A4H96_11640 (A0A179BAW0), bioC (DN052_06980, A0A2W1KUC2)
  malonyl-[ACP] + S-adenosyl-L-methionine = malonyl-[ACP] methyl ester + S-adenosyl-L-homocysteine [RHEA:17105]
Member: 8-amino-7-oxononanoate synthase (EC 2.3.1.47). Genes: bioF (A4H96_11630, A0A179BBP7), bioF (DN052_06990, A0A2W1K7D0)
  6-carboxyhexanoyl-[ACP] + L-alanine + H(+) = (8S)-8-amino-7-oxononanoate + holo-[ACP] + CO2 [RHEA:42288]
Other members. Genes: A4H96_14235 (A0A179B6T4)
